Pathway: Nucleotide excision repair - Nitratidesulfovibrio vulgaris Miyazaki F
KEGG pathway dvm03420
Organism: Nitratidesulfovibrio vulgaris Miyazaki F (Prokaryotes > Bacteria > Thermodesulfobacteriota > Nitratidesulfovibrio)
Derived from the reference map by orthology, which does not show that the pathway is active here.
Class: Genetic Information Processing > Replication and repair

[Genes]
DvMF_0285: transcription-repair coupling factor [K03723; EC 5.6.2.4]
DvMF_3050: excinuclease ABC, A subunit [K03701]
DvMF_0454: excinuclease ABC, B subunit [K03702]
DvMF_2845: excinuclease ABC, C subunit [K03703]
DvMF_1967: UvrD/REP helicase [K03657; EC 5.6.2.4]
DvMF_0451: DNA ligase, NAD-dependent [K01972; EC 6.5.1.2]
